Tyrosine metabolism - Xenorhabdus hominickii
KEGG pathway xho00350
Organism: Xenorhabdus hominickii (Prokaryotes > Bacteria > Enterobacteria > Xenorhabdus)
Derived from the reference map by orthology, which does not show that the pathway is active here.
Class: Metabolism > Amino acid metabolism

[Homoprotocatechuate degradation, homoprotocatechuate => 2-oxohept-3-enedioate (module M00533, complete in this genome)]
(1) 3,4-Dihydroxyphenylacetate <=> 2-Hydroxy-5-carboxymethylmuconate semialdehyde. 3,4-Dihydroxyphenylacetate + Oxygen <=> 2-Hydroxy-5-carboxymethylmuconate semialdehyde (R03303, EC 1.13.11.15). Catalysed by 3,4-dihydroxyphenylacetate 2,3-dioxygenase: A9255_20600.
(2) 2-Hydroxy-5-carboxymethylmuconate semialdehyde <=> 5-Carboxymethyl-2-hydroxymuconate. 2-Hydroxy-5-carboxymethylmuconate semialdehyde + NAD+ + H2O <=> 5-Carboxymethyl-2-hydroxymuconate + NADH + H+ (R04418, EC 1.2.1.60). Catalysed by 5-carboxymethyl-2-hydroxymuconic-semialdehyde dehydrogenase: A9255_20605.
(3) 5-Carboxymethyl-2-hydroxymuconate <=> 5-Carboxy-2-oxohept-3-enedioate (R04379, EC 5.3.3.10). Catalysed by 5-carboxymethyl-2-hydroxymuconate isomerase: A9255_20595.
(4) 5-Carboxy-2-oxohept-3-enedioate => 2-Hydroxyhepta-2,4-dienedioate. 5-Carboxy-2-oxohept-3-enedioate <=> 2-Hydroxyhepta-2,4-dienedioate + CO2 (R04380, EC 4.1.1.68). Catalysed by 5-oxopent-3-ene-1,2,5-tricarboxylate decarboxylase / 2-hydroxyhepta-2,4-diene-1,7-dioate isomerase: A9255_20610, A9255_20615.
(5) 2-Hydroxyhepta-2,4-dienedioate <=> 2-Oxohept-3-enedioate. 2-Oxohept-3-enedioate <=> 2-Hydroxyhepta-2,4-dienedioate (R04134, EC 5.3.3.-). Catalysed by 5-oxopent-3-ene-1,2,5-tricarboxylate decarboxylase / 2-hydroxyhepta-2,4-diene-1,7-dioate isomerase: A9255_20610, A9255_20615.

[Further reactions]
- L-Tyrosine <=> 3-(4-Hydroxyphenyl)pyruvate. L-Tyrosine + 2-Oxoglutarate <=> 3-(4-Hydroxyphenyl)pyruvate + L-Glutamate (R00734, EC 2.6.1.1, 2.6.1.57, 2.6.1.9). Catalysed by aspartate aminotransferase: A9255_19680; aspartate aminotransferase: A9255_08735; histidinol-phosphate aminotransferase: A9255_09045; aromatic-amino-acid transaminase: A9255_18880.
- 3,4-Dihydroxyphenylacetaldehyde => 3,4-Dihydroxyphenylacetate. 3,4-Dihydroxyphenylacetaldehyde + NAD+ + H2O <=> 3,4-Dihydroxyphenylacetate + NADH + H+ (R03300, EC 1.2.1.39). Catalysed by phenylacetaldehyde dehydrogenase: A9255_12215.
- 4-Hydroxyphenylacetaldehyde <=> 4-Hydroxyphenylacetate. 4-Hydroxyphenylacetaldehyde + NAD+ + H2O <=> 4-Hydroxyphenylacetate + NADH + H+ (R02695, EC 1.2.1.39). Catalysed by phenylacetaldehyde dehydrogenase: A9255_12215.
- 4-Hydroxyphenylacetate => 3,4-Dihydroxyphenylacetate. 4-Hydroxyphenylacetate + Oxygen + NADH + H+ <=> 3,4-Dihydroxyphenylacetate + NAD+ + H2O (R02698, EC 1.14.14.9). Catalysed by 4-hydroxyphenylacetate 3-monooxygenase: A9255_13900, A9255_13930, A9255_20565; flavin reductase (NADH): A9255_20560.
- 2-Hydroxyhepta-2,4-dienedioate => 2,4-Dihydroxyhept-2-enedioate. 2-Hydroxyhepta-2,4-dienedioate + H2O <=> 2,4-Dihydroxyhept-2-enedioate (R06897, EC 4.2.1.-). Catalysed by 2-oxo-hept-3-ene-1,7-dioate hydratase: A9255_20585.
- 2,4-Dihydroxyhept-2-enedioate => Succinate semialdehyde. Succinate semialdehyde + Pyruvate <=> 2,4-Dihydroxyhept-2-enedioate (R01647, EC 4.1.2.52). Catalysed by 4-hydroxy-2-oxoheptanedioate aldolase: A9255_20580.
- Succinate semialdehyde => Succinate. Succinate semialdehyde + NAD+ + H2O <=> Succinate + NADH + H+ (R00713, EC 1.2.1.16). Catalysed by succinate-semialdehyde dehydrogenase / glutarate-semialdehyde dehydrogenase: gabD (A9255_13415), gabD (A9255_20590).
- Succinate semialdehyde => Succinate. Succinate semialdehyde + NADP+ + H2O <=> Succinate + NADPH + H+ (R00714, EC 1.2.1.16, 1.2.1.79). Catalysed by succinate-semialdehyde dehydrogenase / glutarate-semialdehyde dehydrogenase: gabD.
- 2-Oxohept-3-enedioate => 2,4-Dihydroxyhept-2-enedioate. 2-Oxohept-3-enedioate + H2O <=> 2,4-Dihydroxyhept-2-enedioate (R04132, EC 4.2.1.-). Catalysed by 2-oxo-hept-3-ene-1,7-dioate hydratase: A9255_20585.
- 3-Hydroxyphenylacetate => 3,4-Dihydroxyphenylacetate. 3-Hydroxyphenylacetate + Oxygen + NADH + H+ <=> 3,4-Dihydroxyphenylacetate + NAD+ + H2O (R03299, EC 1.14.14.9). Catalysed by 4-hydroxyphenylacetate 3-monooxygenase: A9255_13900, A9255_13930, A9255_20565; flavin reductase (NADH): A9255_20560.
- 3,4-Dihydroxyphenylethyleneglycol <=> 3,4-Dihydroxymandelaldehyde. 3,4-Dihydroxyphenylethyleneglycol + NAD+ <=> 3,4-Dihydroxymandelaldehyde + NADH + H+ (R04880, EC 1.1.1.1). Catalysed by S-(hydroxymethyl)glutathione dehydrogenase / alcohol dehydrogenase: A9255_02620; acetaldehyde dehydrogenase / alcohol dehydrogenase: A9255_05830; alcohol dehydrogenase: A9255_09075.

[Modules complete in this genome]
- Homoprotocatechuate degradation, homoprotocatechuate => 2-oxohept-3-enedioate (M00533)
